# Quorum sensing - Petrocella atlantisensis
KEGG pathway cbar02024
Organism: Petrocella atlantisensis (Prokaryotes > Bacteria > Clostridia > Petrocella)
Derived from the reference map by orthology, which does not show that the pathway is active here.
Class: Cellular Processes > Cellular community - prokaryotes

Interactions and regulation (reference wiring, genes placed by orthology)
- Key: -> activation, -| inhibition, => induced expression, =| repressed expression, --- binding, -+- dissociation, ..> indirect effect, -/- lost interaction, ... state change.
- luxS is linked to R-THMF (relation type not given)

Genes
- PATL70BA_0925: Phospho-2-dehydro-3-deoxyheptonate aldolase [K01626; EC 2.5.1.54]
- trpE (PATL70BA_1812): anthranilate synthase [K01657; EC 4.1.3.27]
- pabA (PATL70BA_1811): 4-amino-4-deoxychorismate synthase; anthranilate synthase (subunit II) [K01658; EC 4.1.3.27]
- livG (PATL70BA_2185): leucine/isoleucine/valine transporter subunit; ATP-binding component of ABC superfamily [K01995]
- livG (PATL70BA_2796): leucine/isoleucine/valine transporter subunit; ATP-binding component of ABC superfamily [K01995]
- livF (PATL70BA_2186): leucine/isoleucine/valine transporter subunit; ATP-binding component of ABC superfamily [K01996]
- livF (PATL70BA_2797): leucine/isoleucine/valine transporter subunit; ATP-binding component of ABC superfamily [K01996]
- livH (PATL70BA_2183): leucine/isoleucine/valine transporter subunit; membrane component of ABC superfamily [K01997]
- livH (PATL70BA_2794): leucine/isoleucine/valine transporter subunit; membrane component of ABC superfamily [K01997]
- PATL70BA_2184: Branched-chain amino acid ABC transporter permease [K01998]
- PATL70BA_2795: Branched-chain amino acid ABC transporter permease [K01998]
- PATL70BA_2182: Amino acid-binding protein [K01999]
- PATL70BA_2793: Branched-chain amino acid ABC transporter substrate-binding protein [K01999]
- PATL70BA_0188: conserved exported protein of unknown function [K02035]
- potA (PATL70BA_1060): Spermidine/putrescine import ATP-binding protein PotA [K02052]
- PATL70BA_1061: ABC transporter permease [K02053]
- PATL70BA_1062: Spermidine/putrescine ABC transporter permease [K02054]
- PATL70BA_1063: ABC transporter substrate-binding protein [K02055]
- secA (PATL70BA_1017): translocase binding subunit (ATPase) [K03070; EC 7.4.2.8]
- secE (PATL70BA_2654): preprotein translocase subunit SecE [K03073]
- secG (PATL70BA_3142): preprotein translocase subunit SecG [K03075]
- secY (PATL70BA_2691): preprotein translocase subunit SecY [K03076]
- ffh (PATL70BA_0058): signal recognition particle-like (SRP) GTPase [K03106; EC 3.6.5.4]
- ftsY (PATL70BA_0054): fused signal recognition particle receptor [K03110]
- yajC (PATL70BA_3011): preprotein translocase subunit YajC [K03210]
- hfq (PATL70BA_0269): Hfq RNA chaperone [K03666]
- luxS (PATL70BA_0645): S-ribosylhomocysteine lyase [K07173; EC 4.4.1.21]
- PATL70BA_1622: conserved membrane protein of unknown function [K09936]
- oppF (PATL70BA_0674): oligopeptide ABC transporter (ATP-binding protein) [K10823]
- appF (PATL70BA_1074): oligopeptide ABC transporter (ATP-binding protein) [K10823]
- ribD (PATL70BA_2578): fused diaminohydroxyphosphoribosylaminopyrimidine deaminase; 5-amino-6-(5-phosphoribosylamino) uracil reductase [K11752; EC 3.5.4.26, 1.1.1.193]
- secF (PATL70BA_3015): SecD/SecF fusion protein [K12257]
- PATL70BA_0670: Oligopeptide transport system substrate-binding protein [K15580]
- PATL70BA_1073: ABC transporter substrate-binding protein [K15580]
- oppB (PATL70BA_0671): oligopeptide ABC transporter (permease) [K15581]
- dppB (PATL70BA_1077): dipeptide ABC transporter (permease) [K15581]
- oppC (PATL70BA_0672): oligopeptide ABC transporter (permease) [K15582]
- PATL70BA_1076: ABC transporter permease [K15582]
- oppD (PATL70BA_0673): oligopeptide ABC transporter (ATP-binding protein) [K15583]
- oppD (PATL70BA_1075): oligopeptide ABC transporter (ATP-binding protein) [K15583]
